MapMan bin: Cell cycle > interphase > DNA replication > preinitiation > CDC6 helicase loading factor
Species: Galdieria sulphuraria
Database: MapMan bin assignment (Mercator4 X4, Ensembl Plants 39)
Identifier: 13.2.2.1.4
Parent bin: Cell cycle > interphase > DNA replication > preinitiation

Genes assigned to this bin (1):
- Gasu_58390 (cell division control protein 6)
